Nitrogen metabolism - Esox lucius (northern pike)
KEGG pathway els00910
Organism: Esox lucius (northern pike) (Eukaryotes > Animals > Fishes > other Teleostei)
Genes are placed on KEGG's reference pathway by orthology. The organism may not use every step.
Class: Metabolism > Energy metabolism

The biological process of the nitrogen cycle is a complex interplay among different microorganisms catalyzing different reactions, where nitrogen is found in various oxidation states ranging from +5 in nitrate to -3 in ammonia. The core nitrogen cycle involves four reduction pathways and two oxidation pathways. Nitrogen fixation is the process of reducing atmospheric molecular nitrogen to ammonia, a biologically useful reduced form incorporated into amino acids and other vital compounds. The ability of fixing atmospheric nitrogen by the nitrogenase enzyme complex is present in restricted prokaryotes (diazotrophs). The other reduction pathways are assimilatory nitrate reduction and dissimilatory nitrate reduction both for conversion to ammonia, and denitrification. Denitrification is a respiration in which nitrate or nitrite is reduced as a terminal electron acceptor under low oxygen or anoxic conditions, producing gaseous nitrogen compounds (N2, NO and N2O) to the atmosphere. The two oxidation pathways are nitrification and anaerobic ammonium oxidation (anammox). Nitrification is the oxidation of ammonia (NH3) with oxygen into nitrite followed by the oxidation of nitrite into nitrate. The first step is performed by ammonia-oxidizing microorganisms (e.g., Nitrosomonas and Nitrosococcus) and the second step by nitrite-oxidizing microorganisms (e.g., Nitrobacter). Anammox is a biochemical process of oxidizing ammonium (NH4+) into dinitrogen gas (N2) using nitrite as an electron acceptor. It occurs in the anammoxosome, a membrane bound compartment inside the cytoplasm, of anammox bacteria (e.g., Planctomycetes).

[Reactions]
- Ammonia => Carbamoyl phosphate. 2 ATP + Ammonia + CO2 + H2O <=> 2 ADP + Orthophosphate + Carbamoyl phosphate (R00149, EC 6.3.4.16). Catalysed by carbamoyl-phosphate synthase (ammonia): cps1 (105008497).
- Ammonia => L-Glutamine. ATP + L-Glutamate + Ammonia <=> ADP + Orthophosphate + L-Glutamine (R00253, EC 6.3.1.2). Catalysed by glutamine synthetase: glulb (105011759), glula (105019150).
- L-Glutamate <=> Ammonia. L-Glutamate + NAD+ + H2O <=> 2-Oxoglutarate + Ammonia + NADH + H+ (R00243, EC 1.4.1.3). Catalysed by glutamate dehydrogenase (NAD(P)+): 105005903, glud1a (105010702).
- L-Glutamate <=> Ammonia. L-Glutamate + NADP+ + H2O <=> 2-Oxoglutarate + Ammonia + NADPH + H+ (R00248, EC 1.4.1.3). Catalysed by glutamate dehydrogenase (NAD(P)+): 105005903, glud1a.
- CO2 => HCO3-. HCO3- + H+ <=> CO2 + H2O (R10092, EC 4.2.1.1). Catalysed by carbonic anhydrase: ca7 (105005778), ca12 (105007055), car15 (105014919), ca8 (105018319), ca5a (105018519), ca14 (105018967), ca9 (105021716), ca6 (105030452), 105030454; carbonic anhydrase 2: cahz (105024217), 105026392, 105031590; carbonic anhydrase 4: 105006826, 105006827, 105009597, 105009753.

[Compounds on the reference map, across all species]
Oxygen; CO2; Ammonia; L-Glutamate; Formate; L-Glutamine; Nitrite; Carbamoyl phosphate; Hydroxylamine; Nitrate; HCO3-; Formamide; Nitric oxide; Nitrogen; Nitrile; Nitrous oxide; Cyanate; Carbamate; Hydrazine; Nitroalkane

[Related pathways]
- Arginine biosynthesis; Alanine, aspartate and glutamate metabolism; Glyoxylate and dicarboxylate metabolism
